Organism: Ustilaginoidea virens. Proteins placed by automatic annotation (unreviewed entries).

Other members. Genes: UV8b_07233 (A0A8E5HWY8), UV8b_03217 (A0A8E5MGK9)

Pathway: selenocysteinyl-tRNA(Sec) biosynthesis (aminoacyl-trna biosynthesis) in Ustilaginoidea virens.
